Minicystis-rosea (paromita98/RECONSTRUCTION-OF-GENOME-SCALE-METABOLIC-MODEL): BAI-PWY
Organism: Minicystis rosea
11 reactions.

reaction | equation | compartment | EC | gene rule | PMID
rxn02014_c0: Cholate:CoA ligase (AMP-forming) | ATP + CoA + Cholate → AMP + PPi + Choloyl-CoA | cytosol | 6.2.1.7, 6.2.1.29 | - | -
rxn02794_c0: Chenodeoxycholate:CoA ligase (AMP-forming) | ATP + CoA + Chenodiol → AMP + PPi + Chenodeoxycholoyl-CoA | cytosol | 6.2.1.7, 6.2.1.29 | - | -
rxn02890_c0: 3alpha-Hydroxy-5beta-cholanate:NAD+ oxidoreductase | NAD + Lithocholate ⇌ H+ + NADH + 3-Oxo-5beta-cholanate | cytosol | 1.1.1.52 | - | -
rxn03107_c0: 3alpha,7alpha-Dihydroxy-5beta-cholestanate:CoA ligase (AMP-forming) | ATP + CoA + 3alpha,7alpha-Dihydroxy-5beta-cholestanate → AMP + PPi + 3alpha,7alpha-Dihydroxy-5beta-cholestanoyl-CoA | cytosol | 6.2.1.7, 6.2.1.29 | - | -
rxn03145_c0: 3alpha,7alpha,12alpha-Trihydroxy-5beta-cholestanate:CoA ligase (AMP-forming) | ATP + CoA + 3alpha,7alpha,12alpha-Trihydroxy-5beta-cholestanate → AMP + PPi + 3alpha,7alpha,12alpha-Trihydroxy-5beta-cholestanoyl-CoA | cytosol | 6.2.1.7, 6.2.1.29 | - | -
rxn14212_c0: 3alpha,7alpha-dihydroxy-5beta-cholestanate:CoA ligase (AMP-forming) | 3 H+ + ATP + CoA + 3alpha,7alpha-Dihydroxy-5beta-cholestanate → AMP + PPi + (25R)-3alpha,7alpha-Dihydroxy-5beta-cholestanoyl-CoA | cytosol | 6.2.1.7, 6.2.1.29 | - | -
rxn14296_c0: 3alpha,7alpha,12alpha-trihydroxy-5beta-cholestanoate:CoA ligase(AMP-forming) | ATP + CoA + 3alpha,7alpha,12alpha-Trihydroxy-5beta-cholestanate → AMP + PPi + (25R)-3alpha,7alpha,12alpha-Trihydroxy-5beta-cholestan-26-oyl-CoA | cytosol | 6.2.1.7, 6.2.1.29 | - | -
rxn15477_c0: 3alpha,7alpha,12alpha-Trihydroxy-5beta-cholestanate:CoA ligase (AMP-forming) | 3 H+ + ATP + CoA + 3alpha,7alpha,12alpha-Trihydroxy-5beta-cholestanate → AMP + PPi + (25S)-3alpha,7alpha,12alpha-Trihydroxy-5beta-cholestan-26-oyl-CoA | cytosol | 6.2.1.7, 6.2.1.29 | - | -
rxn21854_c0: 3,7,12-trioxo-5beta-cholanate dehydrogenase | NAD + Cholate ⇌ H+ + NADH + (5beta,7alpha,12alpha)-7,12-dihydroxy-3-oxocholan-24-oate | cytosol | 1.1.1.52 | - | -
rxn45097_c0: 3alpha-hydroxycholanate dehydrogenase (NAD+) utilizing DCA | NAD + Deoxycholate ⇌ H+ + NADH + (5beta,12alpha)-12-hydroxy-3-oxocholan-24-oate | cytosol | 1.1.1.52 | - | -
rxn90075_c0: 3-alpha hydroxysteroid dehydrogenase, NAD+ dependent | NAD [cytosol] + Cholate [extracellular space] ⇌ H+ [cytosol] + NADH [cytosol] + (5beta,7alpha,12alpha)-7,12-dihydroxy-3-oxocholan-24-oate [extracellular space] | several | 1.1.1.52 | - | -